# Coenzyme metabolism > chlorophyll metabolism > chlorophyll homeostasis

Organism: Allium sativum
Source: MapMan bin assignment (PLAZA 5.0)

Coenzyme metabolism > chlorophyll metabolism > chlorophyll homeostasis > regulatory factor (BCM) (2):
- Asa5G04388
- Asa5G04393

Identifier: 7.13.3
Parent bin: Coenzyme metabolism > chlorophyll metabolism
Child terms with annotated genes: Coenzyme metabolism > chlorophyll metabolism > chlorophyll homeostasis > regulatory factor (BCM) (2)
